# Amino acid metabolism > biosynthesis > aspartate family > aspartate-derived amino acids > aspartate-semialdehyde dehydrogenase

Organism: Zoysia japonica ssp. nagirizaki
Source: MapMan bin assignment (PLAZA 5.0)

Genes assigned to this bin (1):
- Zjn_sc00013.1.g04950.1.sm.mkhc

Identifier: 4.1.2.2.2
Parent bin: Amino acid metabolism > biosynthesis > aspartate family > aspartate-derived amino acids
